L-lysine biosynthesis via DAP pathway in Anaerobacillus arseniciselenatis

Class: Amino-acid biosynthesis. Proteins placed by automatic annotation (unreviewed entries).

Sub-pathway: (S)-tetrahydrodipicolinate from L-aspartate
Step 1 of 4: aspartate kinase (EC 2.7.2.4). Genes: BKP35_14675 (A0A1S2LD94), BKP35_15865 (A0A1S2LDZ9), BKP35_03050 (A0A1S2LTY7)
  L-aspartate + ATP = 4-phospho-L-aspartate + ADP [RHEA:23776]
Step 2 of 4: aspartate-semialdehyde dehydrogenase (EC 1.2.1.11). Genes: asd (BKP35_15860, A0A1S2LC72)
  L-aspartate 4-semialdehyde + phosphate + NADP(+) = 4-phospho-L-aspartate + NADPH + H(+) [RHEA:24284]
Step 3 of 4: 4-hydroxy-tetrahydrodipicolinate synthase (EC 4.3.3.7). Genes: dapA (BKP35_15870, A0A1S2LD75), BKP35_11585 (A0A1S2LGB1), dapA (BKP35_10490, A0A1S2LKB4)
  L-aspartate 4-semialdehyde + pyruvate = (2S,4S)-4-hydroxy-2,3,4,5-tetrahydrodipicolinate + H2O + H(+) [RHEA:34171]
Step 4 of 4: 4-hydroxy-tetrahydrodipicolinate reductase (EC 1.17.1.8). Genes: dapB (BKP35_02210, A0A1S2LVY5)
  (S)-2,3,4,5-tetrahydrodipicolinate + NAD(+) + H2O = (2S,4S)-4-hydroxy-2,3,4,5-tetrahydrodipicolinate + NADH + H(+) [RHEA:35323]
  (S)-2,3,4,5-tetrahydrodipicolinate + NADP(+) + H2O = (2S,4S)-4-hydroxy-2,3,4,5-tetrahydrodipicolinate + NADPH + H(+) [RHEA:35331]

Sub-pathway: DL-2,6-diaminopimelate from (S)-tetrahydrodipicolinate
Step 1 of 1: diaminopimelate dehydrogenase (EC 1.4.1.16). Genes: BKP35_06530 (A0A1S2LPS4)
  meso-2,6-diaminopimelate + NADP(+) + H2O = (S)-2-amino-6-oxoheptanedioate + NH4(+) + NADPH + H(+) [RHEA:13561]

Sub-pathway: L-lysine from DL-2,6-diaminopimelate
Step 1 of 1: diaminopimelate decarboxylase (EC 4.1.1.20). Genes: lysA (BKP35_02780, A0A1S2LW88)
  meso-2,6-diaminopimelate + H(+) = L-lysine + CO2 [RHEA:15101]

Sub-pathway: LL-2,6-diaminopimelate from (S)-tetrahydrodipicolinate (acetylase route)
Step 1 of 3: tetrahydrodipicolinate N-acetyltransferase (EC 2.3.1.89). Genes: dapH (BKP35_11070, A0A1S2LK87)
  (S)-2,3,4,5-tetrahydrodipicolinate + acetyl-CoA + H2O = L-2-acetamido-6-oxoheptanedioate + CoA [RHEA:13085]
Step 3 of 3: N-acetyldiaminopimelate deacetylase (EC 3.5.1.47). Genes: BKP35_11075 (A0A1S2LHV5)
  N-acetyl-(2S,6S)-2,6-diaminopimelate + H2O = (2S,6S)-2,6-diaminopimelate + acetate [RHEA:20405]
